Protein modification > lipidation
Hordeum vulgare, MapMan bin assignment (PLAZA 5.0)

Identifier: 18.3
Parent bin: Protein modification
Child terms with annotated genes: Protein modification > lipidation > N-terminal myristoylation (1); Protein modification > lipidation > Cys-linked prenylation (4); Protein modification > lipidation > Cys-linked S-acylation (3); Protein modification > lipidation > glycophosphatidylinositol (GPI) anchor addition (27)

Protein modification > lipidation > N-terminal myristoylation (1):
Horvu_MOREX_3H01G396100

Protein modification > lipidation > Cys-linked prenylation (4):
- Horvu_MOREX_2H01G782500
- Horvu_MOREX_3H01G080700
- Horvu_MOREX_3H01G420000
- Horvu_MOREX_5H01G460000

Protein modification > lipidation > Cys-linked S-acylation (3):
Horvu_MOREX_6H01G190600, Horvu_MOREX_4H01G243200, Horvu_MOREX_7H01G694000

Protein modification > lipidation > glycophosphatidylinositol (GPI) anchor addition (27):
Horvu_MOREX_2H01G219300, Horvu_MOREX_1H01G346400, Horvu_MOREX_5H01G592800, Horvu_MOREX_6H01G546800, Horvu_MOREX_3H01G373800, Horvu_MOREX_6H01G306800, Horvu_MOREX_1H01G365800, Horvu_MOREX_6H01G259400, Horvu_MOREX_5H01G096800, Horvu_MOREX_5H01G152400, Horvu_MOREX_6H01G036300, Horvu_MOREX_1H01G081200, Horvu_MOREX_1H01G161000, Horvu_MOREX_4H01G154000, Horvu_MOREX_2H01G740700, Horvu_MOREX_4H01G552100, Horvu_MOREX_2H01G640400, Horvu_MOREX_3H01G108700, Horvu_MOREX_5H01G722700, Horvu_MOREX_3H01G633500, Horvu_MOREX_7H01G258700, Horvu_MOREX_4H01G489700, Horvu_MOREX_5H01G215300, Horvu_MOREX_Un01G011900, Horvu_MOREX_7H01G320300,
Horvu_MOREX_5H01G538800, Horvu_MOREX_6H01G344200
